EMBL GEMs Aquimarina spongiae DSM 22623: Cysteine Metabolism
Organism: Aquimarina spongiae DSM 22623
13 reactions and 20 genes.
The model file names no subsystems; reactions are grouped by the subsystem or pathway that their identifiers have in BiGG, VMH, KEGG or MetaCyc, so a group may be only a fragment of its pathway.

- Cys-Gly + H2O -> L-Cysteine + Glycine in the cytosol. Alanyl aminopeptidase (cys-gly) (EC 3.4.13.18), encoded by WP_073314290.1 or WP_073315116.1 or WP_073319746.1 or WP_073320918.1 or WP_084549389.1.
- L-Cysteine + H2O -> Hydrogen sulfide + Ammonium + Pyruvate in the cytosol. Cysteine Desulfhydrase (EC 4.4.1.8), encoded by WP_073315511.1 or WP_073319826.1.
- O-Acetyl-L-serine + Hydrogen sulfide -> Acetate + L-Cysteine + H+ in the cytosol. Cysteine synthase (EC 2.5.1.65), encoded by WP_073312949.1 or WP_073315515.1.
- L-Cysteine -> L-Alanine + Sulfur in the cytosol. Cysteine desulfurase, encoded by WP_073314290.1.
- 2-Oxoglutarate + L-Cysteine <-> L-Glutamate + Mercaptopyruvate in the cytosol. Cysteine transaminase (EC 2.6.1.3), encoded by WP_073315485.1.
- ATP + GTP + H2O + Sulfate -> Adenosine 5'-phosphosulfate + GDP + Phosphate + Diphosphate in the cytosol. Sulfate adenyltransferase (EC 2.7.7.4), encoded by WP_073322009.1 or (WP_073315508.1 and WP_073315814.1).
- Adenosine 5'-phosphosulfate + ATP -> ADP + H+ + 3'-Phosphoadenylyl sulfate in the cytosol. Adenylyl-sulfate kinase (EC 2.7.1.25), encoded by WP_084549352.1 or (WP_073315508.1 and WP_073315814.1).
- 3'-Phosphoadenylyl sulfate + Reduced thioredoxin -> 2 H+ + Adenosine 3',5'-bisphosphate + Sulfite + Oxidized thioredoxin in the cytosol. Phosphoadenylyl-sulfate reductase (thioredoxin) (EC 1.8.4.8), encoded by WP_073315509.1 or WP_073321186.1 or (WP_073315509.1 and WP_073315660.1) or (WP_073315509.1 and WP_073321186.1).
- H2O + Adenosine 3',5'-bisphosphate -> AMP + Phosphate in the cytosol. 3',5'-bisphosphate nucleotidase (EC 3.1.3.7), encoded by WP_073315730.1.
- 5 H+ + 3 Nicotinamide adenine dinucleotide phosphate - reduced + Sulfite -> 3 H2O + Hydrogen sulfide + 3 Nicotinamide adenine dinucleotide phosphate in the cytosol. Sulfite reductase  NADPH2 (EC 1.8.1.2), encoded by WP_084549606.1.
- Acetyl-CoA + L-Serine <-> O-Acetyl-L-serine + Coenzyme A in the cytosol. Serine O-acetyltransferase (EC 2.3.1.30), encoded by WP_073312951.1.
- O-Acetyl-L-serine + Thiosulfate -> Acetate + S-Sulfo-L-cysteine in the cytosol. O-acetyl-L-serine sulfhydrylase (EC 2.5.1.47), encoded by WP_073312949.1.
- 2 Reduced glutathione + S-Sulfo-L-cysteine -> L-Cysteine + Oxidized glutathione + H+ + Sulfite in the cytosol. S-sulfo-L-cysteine sulfite lyase, no gene assigned.

Genes: WP_084549352.1, WP_073315508.1, WP_073315814.1, WP_073314290.1, WP_073315116.1, WP_073319746.1, WP_073320918.1, WP_084549389.1, WP_073315730.1, WP_073315511.1, WP_073319826.1, WP_073312949.1, WP_073315515.1, WP_073315485.1, WP_073315509.1, WP_073321186.1, WP_073315660.1, WP_073322009.1, WP_073312951.1, WP_084549606.1